1-deoxy-D-xylulose 5-phosphate biosynthesis in Falsochrobactrum ovis

Class: Metabolic intermediate biosynthesis. Proteins placed by automatic annotation (unreviewed entries).

Sub-pathway: 1-deoxy-D-xylulose 5-phosphate from D-glyceraldehyde 3-phosphate and pyruvate
Step 1 of 1: 1-deoxy-D-xylulose-5-phosphate synthase (EC 2.2.1.7). Genes: dxs (C7374_101588, A0A364JZT2)
  D-glyceraldehyde 3-phosphate + pyruvate + H(+) = 1-deoxy-D-xylulose 5-phosphate + CO2 [RHEA:12605]
